# RNA biosynthesis > transcriptional regulation > C2C2 transcription factor superfamily > GATA trancription factor families > transcription factor (C-GATA)

Organism: Populus trichocarpa
Source: MapMan bin assignment (PLAZA 5.0)

Genes assigned to this bin (8):
LOC18099585 LOC7461845 LOC7468843 LOC7486063 LOC7467225 LOC7484606 LOC7469473 LOC7486062

Identifier: 15.5.1.3.2
Parent bin: RNA biosynthesis > transcriptional regulation > C2C2 transcription factor superfamily > GATA trancription factor families
